One subsystem of 2259134.3 (emmamglass/PATHGENN), a genome-scale metabolic model of Sutterella megalosphaeroides: 3 reactions and 2 genes.
The model file names no subsystems; reactions are grouped by the subsystem or pathway that their identifiers have in BiGG, VMH, KEGG or MetaCyc, so a group may be only a fragment of its pathway.
Identifiers like sutt:SUTMEG_18260 are KEGG genes, often of other species, which seem to stand in for this genome's matching genes.

1. rxn07804, EC 1.-.-.-
   Trinitrotoluene + 2 NADPH + 2 H+ <=> 4-Hydroxylamino-2,6-dinitrotoluene + H2O + 2 NADP  (cytosol)
   Genes: sutt:SUTMEG_18260 or sutt:SUTMEG_18270

2. rxn07807, EC 1.-.-.-
   2 NADH + 2 H+ + Trinitrotoluene <=> H2O + 2 NAD + 4-Hydroxylamino-2,6-dinitrotoluene  (cytosol)
   Genes: sutt:SUTMEG_18260 or sutt:SUTMEG_18270

3. rxn07832, EC 1.-.-.-
   2 NADH + 2 H+ + Trinitrotoluene <=> 2-Hydroxylamino-4,6-dinitrotoluene + H2O + 2 NAD  (cytosol)
   Genes: sutt:SUTMEG_18260 or sutt:SUTMEG_18270

Genes: sutt:SUTMEG_18260, sutt:SUTMEG_18270

Subsystem: Nitrotoluene degradation